One subsystem of EMBL GEMs Puniceibacterium sediminis DSM 29052, a genome-scale metabolic model of Puniceibacterium sediminis DSM 29052: 35 reactions and 28 genes.
The model file names no subsystems; reactions are grouped by the subsystem or pathway that their identifiers have in BiGG, VMH, KEGG or MetaCyc, so a group may be only a fragment of its pathway.

1. Arsenate reductase, EC 1.20.4.1
   Arsenate + 2 Reduced glutathione -> Arsenite + Oxidized glutathione + H2O  (cytosol)
   Genes: WP_089269122.1

2. Calcium / sodium antiporter (1:1)
   Calcium [cytosol] + Sodium [periplasm] <-> Sodium [cytosol] + Calcium [periplasm]
   Genes: WP_089269068.1 or WP_089270198.1

3. Chloride transport out via proton antiport (2:1) (periplasm)
   H+ [cytosol] + 2 Chloride [periplasm] -> 2 Chloride [cytosol] + H+ [periplasm]

4. Cobalt (Co+2) transport out via proton antiport (periplasm)
   Co2+ [cytosol] + H+ [periplasm] -> H+ [cytosol] + Co2+ [periplasm]
   Genes: WP_089272337.1 or WP_089273653.1

5. Cuprous Oxidase (Cu+1), EC 1.16.3
   4 Cu+ + 4 H+ + O2 -> 4 Cu2+ + 2 H2O  (periplasm)
   Genes: WP_089270365.1

6. Copper transport in via permease (no H+)
   Cu2+ [periplasm] -> Cu2+ [cytosol]

7. Glycosyl transferase
   Enterochelin + UDPglucose -> H+ + UDP + Enterobactin monoglycosylated  (cytosol)

8. Glycosyl transferase
   UDPglucose + Enterobactin monoglycosylated -> H+ + UDP + Salmochelin-S4  (cytosol)

9. FMNH2-dependent monooxygenase, EC 1.14.14.5
   Reduced FMN + Isethionic acid + O2 -> FMN + Glycolaldehyde + H+ + H2O + Sulfite  (cytosol)
   Genes: WP_089273091.1

10. FMNH2-dependent monooxygenase (methanesulfonate), EC 1.14.14.5
   Reduced FMN + Methanesulfonate + O2 -> Formaldehyde + FMN + H+ + H2O + Sulfite  (cytosol)
   Genes: WP_089273091.1

11. FMNH2-dependent monooxygenase (ethanesulfonate)
   Ethanesulfonate + Reduced FMN + O2 -> Acetaldehyde + FMN + H+ + H2O + Sulfite  (cytosol)
   Genes: WP_089273091.1

12. FMNH2-dependent monooxygenase (butanesulfonate), EC 1.14.14.5
   Butanesulfonate + Reduced FMN + O2 -> Butanal + FMN + H+ + H2O + Sulfite  (cytosol)
   Genes: WP_089273091.1

13. FMNH2-dependent monooxygenase (sulfoacetate)
   Reduced FMN + O2 + Sulfoacetate -> FMN + Glyoxylate + H+ + H2O + Sulfite  (cytosol)
   Genes: WP_089273091.1

14. Enterochelin transport (secretion periplasm)
   Enterochelin [periplasm] + H+ [periplasm] -> H+ [cytosol] + Enterochelin [extracellular space]
   Genes: WP_089268964.1

15. Manganese (Mn+2) transport out via proton antiport (periplasm)
   Mn2+ [cytosol] + H+ [periplasm] -> H+ [cytosol] + Mn2+ [periplasm]
   Genes: WP_089272337.1 or WP_089273653.1

16. Molybdate transport via ABC system (periplasm), EC 3.6.3.29
   ATP [cytosol] + H2O [cytosol] + Molybdate [periplasm] -> ADP [cytosol] + H+ [cytosol] + Molybdate [cytosol] + Phosphate [cytosol]
   Genes: WP_089271828.1 and WP_089271830.1 and WP_089271832.1

17. Sodium transport out via proton antiport (cytoplasm to periplasm)
   Sodium [cytosol] + H+ [periplasm] -> H+ [cytosol] + Sodium [periplasm]
   Genes: WP_089269297.1 or WP_089270771.1 or WP_089271170.1

18. Ammonia reversible transport (periplasm)
   Ammonium [periplasm] <-> Ammonium [cytosol]
   Genes: none (spontaneous)

19. Nickle (Ni+2) transport out via proton antiport (periplasm)
   Nickel [cytosol] + H+ [periplasm] -> H+ [cytosol] + Nickel [periplasm]
   Genes: WP_089272337.1 or WP_089273653.1

20. O2 transport via diffusion (periplasm)
   O2 [periplasm] <-> O2 [cytosol]
   Genes: none (spontaneous)

21. Salmochelin S4 transport secretion periplasm
   H+ [periplasm] + Salmochelin-S4 [periplasm] -> H+ [cytosol] + Salmochelin-S4 [extracellular space]

22. Sulfate transport in via proton symport (periplasm to cytoplasm)
   H+ [periplasm] + Sulfate [periplasm] -> H+ [cytosol] + Sulfate [cytosol]
   Genes: WP_089270416.1

23. Sulfate transport via ABC system (periplasm), EC 3.6.3.25
   ATP [cytosol] + H2O [cytosol] + Sulfate [periplasm] -> ADP [cytosol] + H+ [cytosol] + Phosphate [cytosol] + Sulfate [cytosol]
   Genes: WP_089271828.1 and WP_089271830.1 and WP_089271832.1

24. Cadmium (Cd+2) transport out via proton antiport (periplasm)
   Cadmium [cytosol] + H+ [periplasm] -> H+ [cytosol] + Cadmium [periplasm]
   Genes: WP_089272337.1 or WP_089273653.1

25. Cadmium (+2) transport in via permease (no H+)
   Cadmium [periplasm] -> Cadmium [cytosol]

26. Iron (II) transport via ABC system (periplasm)
   ATP [cytosol] + H2O [cytosol] + Fe2+ [periplasm] -> ADP [cytosol] + Fe2+ [cytosol] + H+ [cytosol] + Phosphate [cytosol]
   Genes: WP_089269813.1 or WP_089271483.1

27. Iron (Fe+2) transport out via proton antiport (periplasm)
   Fe2+ [cytosol] + H+ [periplasm] -> H+ [cytosol] + Fe2+ [periplasm]
   Genes: WP_089273653.1

28. Iron (II) transport in via proton symport (periplasm)
   Fe2+ [periplasm] + H+ [periplasm] -> Fe2+ [cytosol] + H+ [cytosol]
   Genes: WP_089268527.1

29. Ferroxidase, EC 1.16.3.1
   4 Fe2+ + 4 H+ + O2 -> 4 Fe3+ + 2 H2O  (periplasm)
   Genes: WP_089270365.1

30. Iron (III) transport via ABC system (periplasm to cytoplasm), EC 3.6.3.30
   ATP [cytosol] + H2O [cytosol] + Fe3+ [periplasm] -> ADP [cytosol] + Fe3+ [cytosol] + H+ [cytosol] + Phosphate [cytosol]
   Genes: WP_089269756.1 and WP_089271098.1 and WP_089271266.1

31. Potassium transport in via proton symport (periplasm)
   H+ [periplasm] + Potassium [periplasm] -> H+ [cytosol] + Potassium [cytosol]
   Genes: WP_089272559.1 or (WP_089268679.1 and WP_089272559.1)

32. Potassium transport out via proton antiport (periplasm)
   Potassium [cytosol] + H+ [periplasm] -> H+ [cytosol] + Potassium [periplasm]
   Genes: WP_089269297.1 or WP_089270771.1 or WP_089270779.1

33. Zinc (Zn+2) ABC transporter, efflux (periplasm), EC 3.6.3.5
   ATP [cytosol] + H2O [cytosol] + Zinc [cytosol] -> ADP [cytosol] + H+ [cytosol] + Phosphate [cytosol] + Zinc [periplasm]
   Genes: WP_089273921.1

34. Zinc (Zn+2) transport via ABC system (periplasm), EC 3.6.3.5
   ATP [cytosol] + H2O [cytosol] + Zinc [periplasm] -> ADP [cytosol] + H+ [cytosol] + Phosphate [cytosol] + Zinc [cytosol]
   Genes: WP_089270536.1 and WP_089270538.1 and WP_089270592.1

35. Zinc (Zn+2) transport out via proton antiport (periplasm)
   Zinc [cytosol] + H+ [periplasm] -> H+ [cytosol] + Zinc [periplasm]
   Genes: WP_089272337.1 or WP_089273653.1

Subsystem: Inorganic Ion Transport and Metabolism